Organism: Flavobacterium lacus. Proteins placed by automatic annotation (unreviewed entries).

Sub-pathway: L-alanine and anthranilate from L-kynurenine
Step 1 of 1: kynureninase (EC 3.7.1.3). Genes: kynU (B0I10_103116, A0A328WWK6)
  L-kynurenine + H2O = anthranilate + L-alanine + H(+) [RHEA:16813]
  3-hydroxy-L-kynurenine + H2O = 3-hydroxyanthranilate + L-alanine + H(+) [RHEA:25143]

Pathway: L-kynurenine degradation (amino-acid degradation) in Flavobacterium lacus.
